Organism: Chitinophaga fulva. Proteins placed by automatic annotation (unreviewed entries).

Other members. Genes: efp (HHL17_29760, A0A848GS67)

Pathway: polypeptide chain elongation (protein biosynthesis) in Chitinophaga fulva.
